DUMP biosynthesis in Sphaerotilus montanus

Class: Pyrimidine metabolism. Proteins placed by automatic annotation (unreviewed entries).

Sub-pathway: dUMP from dCTP (dUTP route)
Step 1 of 2: dCTP deaminase (EC 3.5.4.13). Genes: dcd (BDD16_002758, A0A7Y9QYE8)
  dCTP + H2O + H(+) = dUTP + NH4(+) [RHEA:22680]
